A KEGG organism pathway
Organism: Thermoleptolyngbya sichuanensis (Prokaryotes > Bacteria > Cyanobacteriota > Thermoleptolyngbya)
Genes are placed on KEGG's reference pathway by orthology. The organism may not use every step.

[Reaction sequence 1]
(1) CO2 + D-Ribulose 1,5-bisphosphate => 3-Phospho-D-glycerate. D-Ribulose 1,5-bisphosphate + CO2 + H2O <=> 2 3-Phospho-D-glycerate (R00024, EC 4.1.1.39). Catalysed by ribulose-bisphosphate carboxylase large chain: HPC62_11965; ribulose-bisphosphate carboxylase small chain: HPC62_11955.
(2) 3-Phospho-D-glycerate => 3-Phospho-D-glyceroyl phosphate. ATP + 3-Phospho-D-glycerate <=> ADP + 3-Phospho-D-glyceroyl phosphate (R01512, EC 2.7.2.3). Catalysed by phosphoglycerate kinase: HPC62_04325.
(3) 3-Phospho-D-glyceroyl phosphate => D-Glyceraldehyde 3-phosphate. D-Glyceraldehyde 3-phosphate + Orthophosphate + NAD+ <=> 3-Phospho-D-glyceroyl phosphate + NADH + H+ (R01061, EC 1.2.1.12, 1.2.1.59). Catalysed by glyceraldehyde 3-phosphate dehydrogenase (phosphorylating): gap (HPC62_12605); glyceraldehyde-3-phosphate dehydrogenase (NAD(P)+) (phosphorylating): HPC62_02625. Alternatively: D-Glyceraldehyde 3-phosphate + Orthophosphate + NADP+ <=> 3-Phospho-D-glyceroyl phosphate + NADPH + H+ (R01063, EC 1.2.1.59). Catalysed by glyceraldehyde-3-phosphate dehydrogenase (NAD(P)+) (phosphorylating): HPC62_02625.
(4) D-Glyceraldehyde 3-phosphate <=> Glycerone phosphate (R01015, EC 5.3.1.1). Catalysed by triosephosphate isomerase (TIM): HPC62_16595.
(5) D-Glyceraldehyde 3-phosphate + Glycerone phosphate => D-Fructose 1,6-bisphosphate. D-Fructose 1,6-bisphosphate <=> Glycerone phosphate + D-Glyceraldehyde 3-phosphate (R01068, EC 4.1.2.13). Catalysed by fructose-bisphosphate aldolase, class II: fba (HPC62_14920).
(6) D-Fructose 1,6-bisphosphate => D-Fructose 6-phosphate. D-Fructose 1,6-bisphosphate + H2O <=> D-Fructose 6-phosphate + Orthophosphate (R00762, EC 3.1.3.11). Catalysed by fructose-1,6-bisphosphatase I: fbp (HPC62_02845); fructose-1,6-bisphosphatase II / sedoheptulose-1,7-bisphosphatase: glpX (HPC62_08460).
(7) D-Fructose 6-phosphate + D-Glyceraldehyde 3-phosphate <=> D-Erythrose 4-phosphate + D-Xylulose 5-phosphate (R01067, EC 2.2.1.1). Catalysed by transketolase: tkt (HPC62_05800).
(8) D-Erythrose 4-phosphate + Glycerone phosphate => Sedoheptulose 1,7-bisphosphate. Sedoheptulose 1,7-bisphosphate <=> Glycerone phosphate + D-Erythrose 4-phosphate (R01829, EC 4.1.2.13). Catalysed by fructose-bisphosphate aldolase, class II: fba.
(9) From the product of step 7: D-Erythrose 4-phosphate + D-Fructose 6-phosphate => Sedoheptulose 7-phosphate + D-Glyceraldehyde 3-phosphate. Sedoheptulose 7-phosphate + D-Glyceraldehyde 3-phosphate <=> D-Erythrose 4-phosphate + D-Fructose 6-phosphate (R08575, EC 2.2.1.2). Catalysed by transaldolase: HPC62_04330.
(10) From the product of step 8: Sedoheptulose 1,7-bisphosphate => Sedoheptulose 7-phosphate. Sedoheptulose 1,7-bisphosphate + H2O <=> Sedoheptulose 7-phosphate + Orthophosphate (R01845, EC 3.1.3.11, 3.1.3.37). Catalysed by fructose-1,6-bisphosphatase II / sedoheptulose-1,7-bisphosphatase: glpX.
(11) Sedoheptulose 7-phosphate + D-Glyceraldehyde 3-phosphate <=> D-Ribose 5-phosphate + D-Xylulose 5-phosphate (R01641, EC 2.2.1.1). Catalysed by transketolase: tkt.
(12) D-Ribose 5-phosphate <=> D-Ribulose 5-phosphate (R01056, EC 5.3.1.6). Catalysed by ribose 5-phosphate isomerase A: rpiA (HPC62_04775).
(13) From the product of step 11: D-Xylulose 5-phosphate => D-Ribulose 5-phosphate. D-Ribulose 5-phosphate <=> D-Xylulose 5-phosphate (R01529, EC 5.1.3.1). Catalysed by ribulose-phosphate 3-epimerase: HPC62_14560.
(14) D-Ribulose 5-phosphate => D-Ribulose 1,5-bisphosphate. ATP + D-Ribulose 5-phosphate <=> ADP + D-Ribulose 1,5-bisphosphate (R01523, EC 2.7.1.19). Catalysed by phosphoribulokinase: HPC62_20890, HPC62_21635.

[Reaction sequence 2]
(1) Phosphoenolpyruvate + CO2 => Oxaloacetate. Orthophosphate + Oxaloacetate <=> H2O + Phosphoenolpyruvate + CO2 (R00345, EC 4.1.1.31). Catalysed by phosphoenolpyruvate carboxylase: ppc (HPC62_10735).
(2) Oxaloacetate => (S)-Malate. (S)-Malate + NAD+ <=> Oxaloacetate + NADH + H+ (R00342, EC 1.1.1.37). Catalysed by malate dehydrogenase: mdh (HPC62_11220).

The pathway described above: Carbon fixation in photosynthetic organisms - Thermoleptolyngbya sichuanensis
KEGG pathway theu00710
Class: Metabolism > Energy metabolism

[Modules complete in this genome]
* CAM (Crassulacean acid metabolism), dark (M00168)
* Reductive pentose phosphate cycle (Calvin cycle) (M00165)
